Oxidative phosphorylation - Solwaraspora sp. WMMA2056
KEGG pathway solw00190
Organism: Solwaraspora sp. WMMA2056
The steps and any description are KEGG's general ones. This genome's genes are matched to them by orthology.
Only part of this genome's gene assignments is listed here.
Class: Metabolism > Energy metabolism

[Reactions]
- Ubiquinone + NADH + H+ => Ubiquinol + NAD+. Ubiquinone + NADH + H+ + 4 H+ <=> Ubiquinol + NAD+ + 4 H+ (R11945, EC 7.1.1.2). Catalysed by NADH-quinone oxidoreductase subunit F: nuoF (O7608_06210); NADH-quinone oxidoreductase subunit H: nuoH (O7608_06220), nuoH (O7608_07625); NADH-quinone oxidoreductase subunit L: nuoL (O7608_06240).

[Other genes on the map]
- atpA (O7608_11325): F-type H+/Na+-transporting ATPase subunit alpha [K02111; EC 7.1.2.2, 7.2.2.1]

[Modules complete in this genome]
- F-type ATPase, prokaryotes and chloroplasts (M00157)
